Clusters of the STRING functional association network
Organism: Chlamydomonas reinhardtii

Heme oxidation, and Cytochrome c/c1 heme lyase: HCS2, HCS3, HMOX2, HMOX1, HCS1, FOX1
Mini-chromosome maintenance, conserved site: MCM7, CHLRE_07g316850v5, MCM3, MCM5, CDC45
Mixed, incl. Cytochrome c6, and Light-harvesting complex: CYC4, LHL3, Lhl4, Lhl2, Lhl1
CobW/HypB/UreG, nucleotide-binding domain: CHLRE_02g118400v5, CHLRE_16g692901v5, CHLRE_16g658000v5, CHLRE_14g613200v5, CHLRE_09g407016v5, CHLRE_09g406983v5, CHLRE_05g234652v5, CHLRE_03g175700v5, CHLRE_01g052000v5, A8IS88_CHLRE
CobW/HypB/UreG, nucleotide-binding domain: CHLRE_02g118400v5, CHLRE_16g658000v5, CHLRE_09g407016v5, CHLRE_09g406983v5, CHLRE_03g175700v5
ABC1 atypical kinase-like domain, and Ubiquinone metabolic process: BIOF, CHLRE_14g630895v5, COQ3, CHLRE_10g428150v5, CHLRE_10g429800v5, CHLRE_10g430800v5, CHLRE_09g390100v5, CHLRE_09g401478v5, CHLRE_09g407801v5, CHLRE_08g369150v5, CHLRE_07g345700v5, CHLRE_07g347980v5, CHLRE_06g259401v5, COQ9, CHLRE_06g269801v5, COQ2, CHLRE_06g298300v5, CHLRE_06g307100v5, COQ5, CHLRE_05g246552v5, CHLRE_04g215400v5, CHLRE_03g150600v5, COQ4, CHLRE_03g158500v5, CGL35, CHLRE_03g163500v5, CHLRE_03g199150v5, CHLRE_01g031900v5, COQ6, A8J3K3_CHLRE, tmt1, VTE3, Q6WEE4_CHLRE
Ubiquinone metabolic process, and ABC1 atypical kinase-like domain: BIOF, CHLRE_14g630895v5, COQ3, CHLRE_10g428150v5, CHLRE_10g429800v5, CHLRE_10g430800v5, CHLRE_09g390100v5, CHLRE_09g401478v5, CHLRE_08g369150v5, CHLRE_07g345700v5, CHLRE_06g259401v5, COQ9, CHLRE_06g269801v5, COQ2, CHLRE_06g307100v5, COQ5, CHLRE_05g246552v5, CHLRE_04g215400v5, CHLRE_03g150600v5, COQ4, CHLRE_03g158500v5, CGL35, CHLRE_03g199150v5, CHLRE_01g031900v5, COQ6, tmt1, VTE3, Q6WEE4_CHLRE
Ubiquinone metabolic process, and SAM-dependent methyltransferase gTMT-type: BIOF, CHLRE_14g630895v5, COQ3, CHLRE_10g429800v5, CHLRE_09g390100v5, CHLRE_09g401478v5, CHLRE_07g345700v5, CHLRE_06g259401v5, COQ9, COQ2, COQ5, COQ4, CGL35, CHLRE_03g199150v5, COQ6, tmt1, VTE3, Q6WEE4_CHLRE
Ubiquinone metabolic process: CHLRE_14g630895v5, COQ3, CHLRE_10g429800v5, CHLRE_09g390100v5, CHLRE_09g401478v5, COQ9, COQ2, COQ5, COQ4, CHLRE_03g199150v5, COQ6
Ubiquinone biosynthesis: COQ3, COQ9, COQ2, COQ5, COQ4, COQ6
ABC1 atypical kinase-like domain: CHLRE_10g428150v5, CHLRE_10g430800v5, CHLRE_08g369150v5, CHLRE_06g269801v5, CHLRE_06g307100v5, CHLRE_05g246552v5, CHLRE_04g215400v5, CHLRE_03g150600v5, CHLRE_03g158500v5, CHLRE_01g031900v5
ABC1 atypical kinase-like domain: CHLRE_08g369150v5, CHLRE_06g269801v5, CHLRE_06g307100v5, CHLRE_03g150600v5, CHLRE_01g031900v5
Mixed, incl. Zinc finger protein CONSTANS-like, and Cytochrome P450 - arranged by substrate type: CHLRE_07g351550v5, CHLRE_03g212417v5, CHLRE_03g211969v5, A8IYJ5_CHLRE, A8JF81_CHLRE
Mostly uncharacterized, incl. Poly A polymerase head domain, and Adherens junction: CHLRE_24g755897v5, CHLRE_17g734050v5, CHLRE_17g738700v5, CHLRE_14g625950v5, CHLRE_13g579350v5, CHLRE_08g373369v5, CHLRE_04g217947v5, CHLRE_03g206500v5, CHLRE_02g095088v5, CHLRE_01g033250v5, CHLRE_01g050608v5
Reverse transcriptase (RNA-dependent DNA polymerase), and Reverse transcriptase, RNA-dependent DNA polymerase: CHLRE_34g759097v5, CHLRE_27g757397v5, CHLRE_21g753097v5, CHLRE_20g751497v5, CHLRE_17g748047v5, CHLRE_16g694202v5, CHLRE_16g666700v5, CHLRE_16g673450v5, CHLRE_14g622340v5, CHLRE_12g539150v5, CHLRE_12g539209v5, CHLRE_11g467522v5, CHLRE_11g467523v5, CHLRE_11g467733v5, CHLRE_10g423050v5, CHLRE_10g445347v5, CHLRE_10g445275v5, CHLRE_09g400108v5, CHLRE_09g399775v5, CHLRE_09g400071v5, CHLRE_08g373414v5, CHLRE_07g333570v5, CHLRE_06g246958v5, CHLRE_06g278272v5, CHLRE_06g278290v5, CHLRE_04g217972v5, CHLRE_04g217986v5, CHLRE_03g186800v5, CHLRE_03g208553v5, CHLRE_01g006700v5, CHLRE_01g006628v5, CHLRE_01g006250v5, CHLRE_01g006614v5, CHLRE_01g045850v5
Origin recognition complex: CHLRE_17g744247v5, CHLRE_10g455600v5, ORC5, CDT1, CHLRE_03g199400v5
DNA/RNA polymerase superfamily, and Reverse transcriptase (RNA-dependent DNA polymerase): CHLRE_27g757397v5, CHLRE_21g753097v5, CHLRE_16g673450v5, CHLRE_14g622340v5, CHLRE_12g539150v5, CHLRE_12g539209v5, CHLRE_11g467522v5, CHLRE_11g467523v5, CHLRE_11g467733v5, CHLRE_10g423050v5, CHLRE_10g445347v5, CHLRE_10g445275v5, CHLRE_09g399775v5, CHLRE_07g333570v5, CHLRE_04g217986v5, CHLRE_03g186800v5, CHLRE_01g006250v5, CHLRE_01g006614v5, CHLRE_01g045850v5
Reverse transcriptase, RNA-dependent DNA polymerase, and DNA/RNA polymerase superfamily: CHLRE_16g673450v5, CHLRE_12g539150v5, CHLRE_12g539209v5, CHLRE_11g467522v5, CHLRE_11g467523v5, CHLRE_11g467733v5, CHLRE_10g423050v5, CHLRE_10g445347v5, CHLRE_09g399775v5, CHLRE_04g217986v5, CHLRE_03g186800v5, CHLRE_01g006250v5, CHLRE_01g006614v5, CHLRE_01g045850v5
Reverse transcriptase, RNA-dependent DNA polymerase, and DNA/RNA polymerase superfamily: CHLRE_16g673450v5, CHLRE_11g467523v5, CHLRE_11g467733v5, CHLRE_10g423050v5, CHLRE_04g217986v5, CHLRE_01g006250v5, CHLRE_01g006614v5, CHLRE_01g045850v5
Mixed, incl. SUMO is transferred from E1 to E2 (UBE2I, UBC9), and Reverse transcriptase (RNA-dependent DNA polymerase): CHLRE_34g759097v5, CHLRE_17g748047v5, CHLRE_16g666700v5, CHLRE_09g400108v5, CHLRE_08g373414v5, CHLRE_06g246958v5, CHLRE_06g278272v5, CHLRE_06g278290v5, CHLRE_04g217972v5, CHLRE_03g208553v5, CHLRE_01g006700v5, CHLRE_01g006628v5
Mixed, incl. Reverse transcriptase (RNA-dependent DNA polymerase): CHLRE_17g748047v5, CHLRE_09g400108v5, CHLRE_08g373414v5, CHLRE_06g278272v5, CHLRE_06g278290v5
Mixed, incl. Protein phosphatase regulator activity, and Cyclin A/B1/B2 associated events during G2/M transition: CHLRE_17g701300v5, CHLRE_17g718800v5, CHLRE_17g734150v5, CHLRE_16g652400v5, CHLRE_16g653550v5, CHLRE_16g668300v5, CHLRE_14g618150v5, CHLRE_14g627650v5, CHLRE_13g569600v5, CHLRE_13g570250v5, CHLRE_13g580650v5, CHLRE_12g484150v5, CHLRE_12g486550v5, GSK3, CHLRE_12g497000v5, CHLRE_12g497101v5, CHLRE_12g521250v5, CHLRE_12g530750v5, CHLRE_12g541352v5, CHLRE_11g467730v5, CHLRE_11g477300v5, CHLRE_10g428050v5, CHLRE_10g463700v5, CHLRE_09g403850v5, CHLRE_09g388430v5, CHLRE_09g391023v5, CHLRE_09g414600v5, CHLRE_06g260600v5, CHLRE_06g261400v5, CHLRE_06g268700v5, CHLRE_06g291350v5, CHLRE_06g307250v5, CHLRE_05g239500v5, CHLRE_04g229350v5, CHLRE_03g149550v5, CHLRE_03g157900v5, POC3, CHLRE_03g194500v5, CHLRE_03g194600v5, CHLRE_03g205137v5, CHLRE_02g144900v5, CHLRE_01g031550v5, CHLRE_01g036000v5, CHLRE_01g036150v5, CHLRE_01g036250v5, CHLRE_01g036650v5, CHLRE_01g047900v5, PP2A2, PPA1, A8IRJ2_CHLRE, A8IYZ9_CHLRE, A8J0D6_CHLRE, A8J246_CHLRE, A8JBP0_CHLRE, PP2A1, A8JDN1_CHLRE
Mixed, incl. Protein phosphatase regulator activity, and Cyclin A/B1/B2 associated events during G2/M transition: CHLRE_17g701300v5, CHLRE_17g718800v5, CHLRE_17g734150v5, CHLRE_16g652400v5, CHLRE_16g653550v5, CHLRE_16g668300v5, CHLRE_14g618150v5, CHLRE_14g627650v5, CHLRE_13g570250v5, CHLRE_13g580650v5, CHLRE_12g484150v5, CHLRE_12g486550v5, GSK3, CHLRE_12g497000v5, CHLRE_12g497101v5, CHLRE_12g521250v5, CHLRE_12g530750v5, CHLRE_12g541352v5, CHLRE_11g477300v5, CHLRE_10g463700v5, CHLRE_09g403850v5, CHLRE_09g388430v5, CHLRE_09g391023v5, CHLRE_09g414600v5, CHLRE_06g260600v5, CHLRE_06g261400v5, CHLRE_06g268700v5, CHLRE_06g291350v5, CHLRE_06g307250v5, CHLRE_04g229350v5, CHLRE_03g149550v5, POC3, CHLRE_03g194500v5, CHLRE_03g194600v5, CHLRE_03g205137v5, CHLRE_02g144900v5, CHLRE_01g031550v5, CHLRE_01g036000v5, CHLRE_01g036150v5, CHLRE_01g036250v5, CHLRE_01g036650v5, CHLRE_01g047900v5, PP2A2, PPA1, A8IRJ2_CHLRE, A8IYZ9_CHLRE, A8J0D6_CHLRE, A8J246_CHLRE, A8JBP0_CHLRE, PP2A1, A8JDN1_CHLRE
Mixed, incl. Protein phosphatase regulator activity, and Cyclin A/B1/B2 associated events during G2/M transition: CHLRE_17g701300v5, CHLRE_17g718800v5, CHLRE_17g734150v5, CHLRE_16g652400v5, CHLRE_16g653550v5, CHLRE_16g668300v5, CHLRE_14g627650v5, CHLRE_13g570250v5, CHLRE_13g580650v5, CHLRE_12g484150v5, CHLRE_12g486550v5, GSK3, CHLRE_12g497000v5, CHLRE_12g497101v5, CHLRE_12g521250v5, CHLRE_12g530750v5, CHLRE_12g541352v5, CHLRE_11g477300v5, CHLRE_10g463700v5, CHLRE_09g403850v5, CHLRE_09g388430v5, CHLRE_09g391023v5, CHLRE_09g414600v5, CHLRE_06g260600v5, CHLRE_06g268700v5, CHLRE_04g229350v5, POC3, CHLRE_03g194500v5, CHLRE_03g194600v5, CHLRE_03g205137v5, CHLRE_02g144900v5, CHLRE_01g031550v5, CHLRE_01g036000v5, CHLRE_01g036150v5, CHLRE_01g036250v5, CHLRE_01g036650v5, CHLRE_01g047900v5, PP2A2, PPA1, A8IRJ2_CHLRE, A8IYZ9_CHLRE, A8J0D6_CHLRE, A8J246_CHLRE, A8JBP0_CHLRE, PP2A1, A8JDN1_CHLRE
Mixed, incl. Protein phosphatase regulator activity, and Cyclin A/B1/B2 associated events during G2/M transition: CHLRE_17g701300v5, CHLRE_17g718800v5, CHLRE_17g734150v5, CHLRE_16g652400v5, CHLRE_16g653550v5, CHLRE_16g668300v5, CHLRE_13g570250v5, CHLRE_13g580650v5, CHLRE_12g484150v5, CHLRE_12g486550v5, GSK3, CHLRE_12g497000v5, CHLRE_12g497101v5, CHLRE_12g521250v5, CHLRE_12g530750v5, CHLRE_12g541352v5, CHLRE_11g477300v5, CHLRE_10g463700v5, CHLRE_09g403850v5, CHLRE_09g388430v5, CHLRE_09g391023v5, CHLRE_06g260600v5, CHLRE_04g229350v5, CHLRE_03g194500v5, CHLRE_03g194600v5, CHLRE_03g205137v5, CHLRE_02g144900v5, CHLRE_01g031550v5, CHLRE_01g036000v5, CHLRE_01g036150v5, CHLRE_01g036650v5, CHLRE_01g047900v5, PP2A2, PPA1, A8IRJ2_CHLRE, A8IYZ9_CHLRE, A8J0D6_CHLRE, A8J246_CHLRE, A8JBP0_CHLRE, PP2A1, A8JDN1_CHLRE
Protein phosphatase regulator activity, and Cyclin A/B1/B2 associated events during G2/M transition: CHLRE_17g701300v5, CHLRE_17g718800v5, CHLRE_17g734150v5, CHLRE_16g652400v5, CHLRE_16g653550v5, CHLRE_16g668300v5, CHLRE_13g580650v5, CHLRE_12g484150v5, CHLRE_12g486550v5, GSK3, CHLRE_12g497000v5, CHLRE_12g497101v5, CHLRE_12g521250v5, CHLRE_12g530750v5, CHLRE_12g541352v5, CHLRE_11g477300v5, CHLRE_10g463700v5, CHLRE_09g403850v5, CHLRE_09g388430v5, CHLRE_09g391023v5, CHLRE_06g260600v5, CHLRE_04g229350v5, CHLRE_03g205137v5, CHLRE_02g144900v5, CHLRE_01g031550v5, CHLRE_01g036150v5, CHLRE_01g047900v5, PP2A2, PPA1, A8IRJ2_CHLRE, A8IYZ9_CHLRE, A8J0D6_CHLRE, A8J246_CHLRE, A8JBP0_CHLRE, PP2A1, A8JDN1_CHLRE
Protein phosphatase regulator activity, and Serine/Threonine protein phosphatase PP2A-like: CHLRE_17g701300v5, CHLRE_17g718800v5, CHLRE_17g734150v5, CHLRE_16g652400v5, CHLRE_16g668300v5, CHLRE_13g580650v5, CHLRE_12g484150v5, CHLRE_12g486550v5, GSK3, CHLRE_12g497000v5, CHLRE_12g497101v5, CHLRE_12g521250v5, CHLRE_12g530750v5, CHLRE_11g477300v5, CHLRE_10g463700v5, CHLRE_09g388430v5, CHLRE_09g391023v5, CHLRE_06g260600v5, CHLRE_04g229350v5, CHLRE_03g205137v5, CHLRE_02g144900v5, CHLRE_01g031550v5, CHLRE_01g036150v5, CHLRE_01g047900v5, PP2A2, PPA1, A8IRJ2_CHLRE, A8J0D6_CHLRE, A8JBP0_CHLRE, PP2A1, A8JDN1_CHLRE
CTLA4 inhibitory signaling, and Magnesium-dependent protein serine/threonine phosphatase complex: CHLRE_17g701300v5, CHLRE_17g734150v5, CHLRE_16g652400v5, CHLRE_16g668300v5, CHLRE_13g580650v5, CHLRE_12g497000v5, CHLRE_12g497101v5, CHLRE_12g521250v5, CHLRE_12g530750v5, CHLRE_11g477300v5, CHLRE_10g463700v5, CHLRE_09g388430v5, CHLRE_09g391023v5, CHLRE_06g260600v5, CHLRE_04g229350v5, CHLRE_03g205137v5, CHLRE_01g031550v5, CHLRE_01g036150v5, CHLRE_01g047900v5, PP2A2, PPA1, A8J0D6_CHLRE, A8JBP0_CHLRE, PP2A1, A8JDN1_CHLRE
CTLA4 inhibitory signaling, and EF-hand domain pair: CHLRE_16g652400v5, CHLRE_16g668300v5, CHLRE_12g497000v5, CHLRE_12g497101v5, CHLRE_12g521250v5, CHLRE_12g530750v5, CHLRE_11g477300v5, CHLRE_09g388430v5, CHLRE_09g391023v5, CHLRE_06g260600v5, CHLRE_04g229350v5, CHLRE_03g205137v5, CHLRE_01g031550v5, CHLRE_01g036150v5, CHLRE_01g047900v5, PP2A2, A8JBP0_CHLRE, PP2A1
Cyclin A/B1/B2 associated events during G2/M transition: CHLRE_12g521250v5, CHLRE_12g530750v5, CHLRE_11g477300v5, CHLRE_09g391023v5, CHLRE_06g260600v5, CHLRE_04g229350v5, CHLRE_03g205137v5, CHLRE_01g031550v5, CHLRE_01g036150v5, CHLRE_01g047900v5, PP2A2, A8JBP0_CHLRE, PP2A1
Serine/Threonine protein phosphatase PP2A-like, and EF-hand domain pair: CHLRE_09g391023v5, CHLRE_01g047900v5, PP2A2, A8JBP0_CHLRE, PP2A1
Mixed, incl. Protein phosphatase 4 complex, and Serine/Threonine protein phosphatase PP2A-like: CHLRE_17g701300v5, CHLRE_17g734150v5, CHLRE_13g580650v5, CHLRE_10g463700v5, PPA1, A8J0D6_CHLRE, A8JDN1_CHLRE
GINS complex: CHLRE_16g652950v5, CHLRE_09g393600v5, CHLRE_01g029100v5, 97782p, A8J7C1_CHLRE
Mostly uncharacterized, incl. Leucine Rich Repeat, and Immunity-related GTPases-like: CHLRE_17g737463v5, CHLRE_16g688500v5, CHLRE_16g686600v5, CHLRE_12g511950v5, CHLRE_12g518800v5, CHLRE_11g467638v5, CHLRE_10g444100v5, CHLRE_05g239650v5, CHLRE_04g227600v5, CHLRE_01g050800v5, A8JA20_CHLRE
Mixed, incl. Immunity-related GTPases-like, and Leucine rich repeat N-terminal domain: CHLRE_17g737463v5, CHLRE_16g686600v5, CHLRE_12g511950v5, CHLRE_11g467638v5, CHLRE_10g444100v5, A8JA20_CHLRE
Mixed, incl. Extracellular matrix, and Alpha/beta hydrolase fold: CHLRE_17g720450v5, CHLRE_17g730750v5, CHLRE_16g655250v5, CHLRE_12g489250v5, CHLRE_12g525150v5, CHLRE_11g467703v5, CHLRE_11g468383v5, CHLRE_11g477150v5, CHLRE_09g387700v5, CHLRE_09g397253v5, CHLRE_06g255100v5, CHLRE_06g278189v5, CHLRE_06g308000v5, CHLRE_05g239550v5, CHLRE_04g221000v5, CHLRE_03g163700v5, CHLRE_02g073500v5, CHLRE_02g105900v5, CHLRE_02g108100v5, CHLRE_02g113751v5, CHLRE_02g114300v5, CHLRE_02g118750v5, CER2, CHLRE_02g119050v5, HRP3, A8IGU4_CHLRE
Mixed, incl. Extracellular matrix, and Alpha/beta hydrolase fold: CHLRE_17g720450v5, CHLRE_17g730750v5, CHLRE_16g655250v5, CHLRE_11g467703v5, CHLRE_11g477150v5, CHLRE_09g387700v5, CHLRE_09g397253v5, CHLRE_06g278189v5, CHLRE_06g308000v5, CHLRE_04g221000v5, CHLRE_03g163700v5, CHLRE_02g073500v5, CHLRE_02g105900v5, CHLRE_02g108100v5, CHLRE_02g113751v5, CHLRE_02g114300v5, CHLRE_02g118750v5, CER2, CHLRE_02g119050v5, HRP3, A8IGU4_CHLRE
Mixed, incl. Extracellular matrix, and Alpha/beta hydrolase fold: CHLRE_17g730750v5, CHLRE_16g655250v5, CHLRE_11g467703v5, CHLRE_09g387700v5, CHLRE_09g397253v5, CHLRE_06g278189v5, CHLRE_04g221000v5, CHLRE_03g163700v5, CHLRE_02g105900v5, CHLRE_02g108100v5, CHLRE_02g113751v5, CHLRE_02g114300v5, CER2, CHLRE_02g119050v5, HRP3, A8IGU4_CHLRE
Mixed, incl. Extracellular matrix, and Neurotransmitter clearance: CHLRE_16g655250v5, CHLRE_11g467703v5, CHLRE_06g278189v5, CHLRE_04g221000v5, CHLRE_03g163700v5, CHLRE_02g105900v5, CHLRE_02g108100v5, CHLRE_02g114300v5, HRP3, A8IGU4_CHLRE
Mixed, incl. Neurotransmitter clearance, and Metalloexopeptidase activity: CHLRE_11g467703v5, CHLRE_03g163700v5, CHLRE_02g105900v5, CHLRE_02g108100v5, A8IGU4_CHLRE
